Entner-Doudoroff pathway in Emticicia oligotrophica DSM 17448

Genome GCF_000263195.1 (Bacteroidota); 1 of 1 orthologous groups present.

- Eda, 2-keto-3-deoxy-6-phosphogluconate aldolase (COG0800; EC 4.1.2.14): EMTOL_RS06205 (WP_015028417.1, 222 aa)
